One subsystem of EMBL GEMs Lutibacter flavus DSM 27993, a genome-scale metabolic model of Lutibacter flavus DSM 27993: 6 reactions and 5 genes.
The model file names no subsystems; reactions are grouped by the subsystem or pathway that their identifiers have in BiGG, VMH, KEGG or MetaCyc, so a group may be only a fragment of its pathway.

1. L-alanine dehydrogenase, EC 1.4.1.1
   L-Alanine + H2O + Nicotinamide adenine dinucleotide => H+ + Nicotinamide adenine dinucleotide - reduced + Ammonium + Pyruvate  (cytosol)
   Genes: WP_089377147.1

2. Carboxyspermidine dehydrogenase, EC 1.5.1.43
   L-Aspartate 4-semialdehyde + H+ + Nicotinamide adenine dinucleotide phosphate - reduced + Putrescine => H2O + Nicotinamide adenine dinucleotide phosphate + Carboxyspermidine  (cytosol)
   Genes: WP_089377765.1

3. Carboxynorspermidine decarboxylase, EC 4.1.1.96
   H+ + Carboxyspermidine => CO2 + Spermidine  (cytosol)

4. PUTA3, EC 1.2.1.88
   L-Glutamate 5-semialdehyde + H2O + Nicotinamide adenine dinucleotide => L-Glutamate + 2 H+ + Nicotinamide adenine dinucleotide - reduced  (cytosol)
   Genes: WP_089377123.1

5. Ornithine transacetylase, EC 2.3.1.35
   N2-Acetyl-L-ornithine + L-Glutamate <=> N-Acetyl-L-glutamate + Ornithine  (cytosol)
   Genes: WP_089379451.1 or WP_089379455.1

6. Phosphoserine:homoserine phosphotransferase
   L-Homoserine + O-Phospho-L-serine => O-Phospho-L-homoserine + L-Serine  (cytosol)

Genes: WP_089377147.1, WP_089377765.1, WP_089379451.1, WP_089379455.1, WP_089377123.1

Subsystem: Amino Acid Metabolism